MapMan bin: Redox homeostasis > enzymatic reactive oxygen scavenging > superoxide dismutase activities > copper/zinc superoxide dismutase (CSD)
Species: Musa acuminata
Database: MapMan bin assignment (PLAZA 5.0)
Identifier: 10.2.1.3
Parent bin: Redox homeostasis > enzymatic reactive oxygen scavenging > superoxide dismutase activities

Genes assigned to this bin (6):
Ma02_g04310, Ma04_g06850, Ma07_g03790, Ma08_g09720, Ma09_g20440, Ma10_g07820
